DNA replication in Actinomadura macrotermitis

Class: Genetic information processing. Proteins placed by automatic annotation (unreviewed entries).

Member: ribonucleoside-diphosphate reductase (EC 1.17.4.1). Genes: nrdB (ACRB68_37560, A0A7K0BWY1), ACRB68_37550 (A0A7K0BWY2)
  a 2'-deoxyribonucleoside 5'-diphosphate + [thioredoxin]-disulfide + H2O = a ribonucleoside 5'-diphosphate + [thioredoxin]-dithiol [RHEA:23252]
